A KEGG organism pathway
Organism: Salinirubellus salinus (Prokaryotes > Archaea > Methanobacteriota > Salinirubellus)
Genes are placed on KEGG's reference pathway by orthology. The organism may not use every step.

Reactions
  Taurine => 5-L-Glutamyl-taurine. (5-L-Glutamyl)-peptide + Taurine <=> Peptide + 5-L-Glutamyl-taurine (R01687, EC 2.3.2.2). Catalysed by gamma-glutamyltranspeptidase / glutathione hydrolase: ggt (N0B31_15695), N0B31_20375.
  L-Alanine <=> Pyruvate. L-Alanine + NAD+ + H2O <=> Pyruvate + Ammonia + NADH + H+ (R00396, EC 1.4.1.1). Catalysed by alanine dehydrogenase: N0B31_04620, N0B31_18605.

The pathway described above: Taurine and hypotaurine metabolism - Salinirubellus salinus
KEGG pathway ssai00430
Class: Metabolism > Metabolism of other amino acids
